Potri.017G082500 targets
Populus trichocarpa, PlantRegMap

Method: promoter motif matches that lie in conserved elements or pass the FunTFBS conservation filter

Targets with a functional binding site (FunTFBS) (47):
Potri.008G001900 Potri.005G081300 Potri.005G055200 Potri.005G141300 Potri.006G197200 Potri.012G132800 Potri.014G047900 Potri.016G125400 Potri.001G040800 Potri.006G203000 Potri.001G337300 Potri.016G002200 Potri.016G031700 Potri.012G084200 Potri.005G060800 Potri.001G405100 Potri.002G185000 Potri.012G001500 Potri.019G024800 Potri.012G024400 Potri.012G079500 Potri.009G128500 Potri.004G018100 Potri.004G000200 Potri.001G039900
Potri.003G030600 Potri.010G247600 Potri.004G190100 Potri.006G114200 Potri.015G053000 Potri.011G063000 Potri.016G135800 Potri.016G004700 Potri.006G132300 Potri.004G162800 Potri.002G149000 Potri.008G102900 Potri.009G139400 Potri.011G063700 Potri.005G245800 Potri.006G015900 Potri.009G140100 Potri.004G129700 Potri.008G030200 Potri.001G408200 Potri.016G030700 Potri.009G101800

Targets with a motif in a conserved element (311):
Potri.005G015600, Potri.007G105900, Potri.T068900, Potri.013G048500, Potri.006G109500, Potri.008G038200, Potri.012G088700, Potri.006G276100, Potri.011G069600, Potri.006G212500, Potri.008G112500, Potri.006G036300, Potri.003G091800, Potri.017G074200, Potri.012G092400, Potri.005G162800, Potri.002G178000, Potri.010G096100, Potri.004G218700, Potri.009G070400, Potri.006G126800, Potri.010G028500, Potri.001G126300, Potri.019G023900, Potri.001G150600,
Potri.014G087200, Potri.010G117600, Potri.005G148200, Potri.008G087300, Potri.010G194900, Potri.016G018200, Potri.018G091200, Potri.019G051200, Potri.003G156200, Potri.001G276200, Potri.006G065900, Potri.001G214700, Potri.004G061100, Potri.007G035900, Potri.004G185600, Potri.003G203100, Potri.008G170700, Potri.009G170000, Potri.010G100600, Potri.015G136100, Potri.010G129600, Potri.012G121600, Potri.008G080600, Potri.008G018100, Potri.012G020300,
Potri.012G017400, Potri.014G170600, Potri.003G110800, Potri.008G028800, Potri.016G025900, Potri.010G225300, Potri.008G108200, Potri.015G043300, Potri.015G000300, Potri.004G041300, Potri.010G119900, Potri.002G164900, Potri.005G088900, Potri.002G234600, Potri.009G053900, Potri.006G016700, Potri.006G113600, Potri.006G053600, Potri.010G058200, Potri.001G461400, Potri.016G143500, Potri.015G141600, Potri.009G089600, Potri.004G009600, Potri.003G205400,
Potri.007G048900, Potri.010G062100, Potri.008G215600, Potri.015G097000, Potri.018G132100, Potri.003G200800, Potri.014G180000, Potri.002G086100, Potri.005G208900, Potri.015G141800, Potri.002G224400, Potri.001G174300, Potri.012G074200, Potri.003G008100, Potri.003G160300, Potri.008G076800, Potri.019G080000, Potri.007G090300, Potri.T066800, Potri.017G054100, Potri.012G140800, Potri.010G181700, Potri.013G067000, Potri.001G304800, Potri.006G083800,
Potri.006G244300, Potri.014G017300, Potri.014G094200, Potri.014G040700, Potri.004G067500, Potri.014G118200, Potri.009G095000, Potri.012G057800, Potri.008G093500, Potri.013G000100, Potri.009G069700, Potri.T165200, Potri.002G099200, Potri.001G188500, Potri.007G122800, Potri.014G020100, Potri.004G167300, Potri.006G010600, Potri.012G056300, Potri.001G160300, Potri.007G082800, Potri.001G410600, Potri.017G113300, Potri.010G079600, Potri.005G032900,
Potri.008G148500, Potri.018G030000, Potri.016G089000, Potri.014G168100, Potri.001G191400, Potri.016G005700, Potri.006G188900, Potri.004G188100, Potri.014G055100, Potri.005G237100, Potri.009G092900, Potri.007G076500, Potri.009G019900, Potri.008G137200, Potri.019G012300, Potri.005G083000, Potri.013G158600, Potri.001G187900, Potri.001G054000, Potri.004G158400, Potri.012G092900, Potri.001G448400, Potri.019G002300, Potri.015G083900, Potri.005G158800,
Potri.010G005300, Potri.001G262300, Potri.006G229300, Potri.016G091100, Potri.010G122600, Potri.T058300, Potri.003G096100, Potri.001G071000, Potri.004G177400, Potri.014G114700, Potri.001G469400, Potri.016G128400, Potri.001G314100, Potri.001G018700, Potri.006G068700, Potri.003G146400, Potri.008G141000, Potri.013G036200, Potri.017G037000, Potri.005G235200, Potri.010G119800, Potri.001G070500, Potri.008G178700, Potri.006G181700, Potri.013G154400,
Potri.002G146400, Potri.014G009500, Potri.003G114100, Potri.014G188200, Potri.015G046800, Potri.019G122300, Potri.011G156800, Potri.016G033100, Potri.005G062500, Potri.016G037500, Potri.013G077500, Potri.005G180200, Potri.017G128900, Potri.006G145900, Potri.018G072100, Potri.001G256700, Potri.008G221600, Potri.008G198800, Potri.008G134700, Potri.018G146100, Potri.003G161900, Potri.006G077800, Potri.009G035100, Potri.T048700, Potri.011G023700,
Potri.001G086500, Potri.001G021800, Potri.019G052800, Potri.009G151500, Potri.010G160600, Potri.013G042500, Potri.004G201900, Potri.001G053800, Potri.014G155700, Potri.015G056400, Potri.005G094100, Potri.014G104800, Potri.008G103200, Potri.001G161400, Potri.008G116700, Potri.010G109900, Potri.001G262200, Potri.002G023000, Potri.006G149600, Potri.001G136100, Potri.016G111400, Potri.013G003700, Potri.013G087000, Potri.006G189400, Potri.009G052400,
Potri.007G130000, Potri.001G063100, Potri.018G103900, Potri.008G202000, Potri.007G004700, Potri.011G014300, Potri.016G026000, Potri.010G214900, Potri.019G076600, Potri.009G044100, Potri.008G176900, Potri.005G063300, Potri.006G053400, Potri.018G103800, Potri.018G096600, Potri.017G059100, Potri.010G052500, Potri.002G258600, Potri.004G177300, Potri.001G311400, Potri.002G173400, Potri.003G077400, Potri.006G128700, Potri.010G183200, Potri.010G082600,
Potri.001G022700, Potri.015G027600, Potri.010G099600, Potri.007G088600, Potri.011G166400, Potri.017G100100, Potri.002G029100, Potri.007G119000, Potri.001G008300, Potri.005G114400, Potri.011G090700, Potri.005G160500, Potri.002G250100, Potri.010G051400, Potri.011G153300, Potri.003G090500, Potri.004G117400, Potri.013G007000, Potri.006G122400, Potri.014G035100, Potri.009G131900, Potri.012G144300, Potri.015G134100, Potri.013G049600, Potri.008G057200,
Potri.017G073300, Potri.013G039400, Potri.018G076800, Potri.015G100800, Potri.003G049000, Potri.011G061400, Potri.014G185300, Potri.013G110700, Potri.T030500, Potri.009G086300, Potri.002G123500, Potri.002G167100, Potri.007G008200, Potri.003G174300, Potri.006G083900, Potri.010G215800, Potri.013G042900, Potri.003G048900, Potri.T144000, Potri.014G082900, Potri.007G090000, Potri.005G255400, Potri.001G018900, Potri.T146600, Potri.015G080300,
Potri.015G121300, Potri.007G130200, Potri.017G030100, Potri.003G093100, Potri.008G142500, Potri.008G055400, Potri.004G188200, Potri.004G013600, Potri.008G009800, Potri.004G011500, Potri.013G028400
